Phosphatidylethanolamine biosynthesis in Paenibacillus typhae

Class: Phospholipid metabolism. Proteins placed by automatic annotation (unreviewed entries).

Other members. Genes: SAMN05216192_13127 (A0A1G8Z0A4)
